7-cyano-7-deazaguanine biosynthesis in Mangrovimonas yunxiaonensis

Class: Purine metabolism. Proteins placed by automatic annotation (unreviewed entries).

Member: 6-carboxytetrahydropterin synthase (EC 4.1.2.50). Genes: IA57_05725 (A0A084TKU2), IA57_01505 (A0A084TNQ2)
  7,8-dihydroneopterin 3'-triphosphate + H2O = 6-carboxy-5,6,7,8-tetrahydropterin + triphosphate + acetaldehyde + 2 H(+) [RHEA:27966]
Member: 7-carboxy-7-deazaguanine synthase (EC 4.3.99.3). Genes: queE (IA57_09240, A0A084TIV6)
  6-carboxy-5,6,7,8-tetrahydropterin + H(+) = 7-carboxy-7-carbaguanine + NH4(+) [RHEA:27974]
